# Xylella fastidiosa subsp. fastidiosa XYL2153/18

Carbohydrate-active enzymes of this genome, by CAZy family (locus or protein name [GenBank protein]).
Taxonomy ID: 644356
Lineage: cellular organisms; Bacteria; Pseudomonadati; Pseudomonadota; Gammaproteobacteria; Lysobacterales; Lysobacteraceae; Xylella; Xylella fastidiosa
Glycoside Hydrolases (GH) in 27 proteins; GlycosylTransferases (GT) in 28 proteins; Carbohydrate Esterases (CE) in 2 proteins; Carbohydrate-Binding Modules (CBM) in 5 proteins

GH2
  ACMFEK_09885 [YDJ07056.1]
GH3
  ACMFEK_08850 (BglX) [YDJ05480.1]
  ACMFEK_09890 [YDJ05656.1]
  ACMFEK_07490 (NagZ) [YDJ05234.1]
GH5
  ACMFEK_11085 [YDJ05860.1]
GH5+CBM63
  ACMFEK_10040 [YDJ05681.1]
GH6+CBM2
  ACMFEK_02855 [YDJ06949.1]
GH18
  ACMFEK_09875 [YDJ07055.1]
GH20
  ACMFEK_09880 [YDJ05655.1]
GH23
  ACMFEK_09620 [YDJ05610.1]
  ACMFEK_03255 [YDJ06954.1]
GH24
  ACMFEK_07180 [YDJ07012.1]
  ACMFEK_06000 [YDJ04974.1]
  ACMFEK_05345 [YDJ06844.1]
GH25
  ACMFEK_07615 (fragment) [YDJ05257.1]
GH28
  ACMFEK_08020 [YDJ05330.1]
GH29
  ACMFEK_00395 [YDJ05986.1]
  ACMFEK_11110 [YDJ07076.1]
GH35
  ACMFEK_09910 [YDJ05659.1]
GH92
  ACMFEK_09905 [YDJ05658.1]
GH103
  ACMFEK_06685 (MltB) [YDJ05095.1]
GH144
  ACMFEK_07920 [YDJ05312.1]
GH186
  ACMFEK_10980 [YDJ05840.1]
GHnc
  ACMFEK_11660 (fragment) [YDJ07107.1]
  ACMFEK_07320 [YDJ05202.1]
  ACMFEK_08090 (MltG) [YDJ07026.1]
  ACMFEK_06690 [YDJ05096.1]
GT2
  ACMFEK_06205 [YDJ06995.1]
  ACMFEK_06200 [YDJ05010.1]
  ACMFEK_00725 [YDJ06043.1]
  ACMFEK_07115 [YDJ05170.1]
  ACMFEK_04390 [YDJ06671.1]
  ACMFEK_06255 (MdoH) [YDJ05018.1]
  ACMFEK_08320 [YDJ05385.1]
GT4
  ACMFEK_09745 [YDJ05633.1]
  ACMFEK_00375 [YDJ05982.1]
  ACMFEK_07525 [YDJ05240.1]
  ACMFEK_03705 [YDJ06553.1]
  ACMFEK_09710 [YDJ05626.1]
GT4+GT4
  ACMFEK_09700 [YDJ05624.1]
  ACMFEK_08340 [YDJ05389.1]
GT9
  ACMFEK_06570 [YDJ05077.1]
GT19
  ACMFEK_01675 (LpxB) [YDJ06200.1]
GT26
  ACMFEK_07510 [YDJ05238.1]
GT28
  ACMFEK_10090 (MurG) [YDJ05690.1]
GT30
  ACMFEK_00390 (WaaA) [YDJ05985.1]
GT51
  ACMFEK_09145 [YDJ05529.1]
  ACMFEK_05840 (MtgA) [YDJ04946.1]
  ACMFEK_06950 (PbpC) [YDJ05139.1]
  ACMFEK_09715 (MrcB) [YDJ05627.1]
GT70
  ACMFEK_07515 [YDJ07017.1]
GT119
  ACMFEK_10095 (FtsW) [YDJ05691.1]
  ACMFEK_03040 (RodA) [YDJ06433.1]
GT121
  ACMFEK_04385 [YDJ06670.1]
  ACMFEK_00380 [YDJ05983.1]
CE9
  ACMFEK_03685 (NagA) [YDJ06549.1]
CE11
  ACMFEK_10060 (LpxC) [YDJ05685.1]
CBM2
  ACMFEK_10015 (fragment) [YDJ07058.1]
CBM50
  ACMFEK_09540 [YDJ05595.1]
  ACMFEK_09840 [YDJ05650.1]